Pyrimidine salvage in Herbinix luporum SD1D

Genome GCF_900070325.1 (Clostridia); 7 of 11 orthologous groups present.

- Cdd, Cytidine deaminase (COG0295; EC 3.5.4.5): SD1D_RS02920 (WP_087758738.1, 160 aa)
- SsnA, Cytosine deaminase (COG0402; EC 3.5.4.1): SD1D_RS01150 (WP_278319661.1, 320 aa)
- Upp, Uracil phosphoribosyltransferase (COG0035; EC 2.4.2.9): SD1D_RS02565 (WP_058257471.1, 209 aa)
- Udk, Uridine kinase (COG0572; EC 2.7.1.48): SD1D_RS10070 (WP_058259254.1, 552 aa)
- DeoA, Thymidine phosphorylase (COG0213; EC 2.4.2.4): SD1D_RS05365 (WP_058257977.1, 441 aa)
- NrdA, Ribonucleotide reductase alpha subunit (COG0209; EC 1.17.4.1): SD1D_RS11145 (WP_058258980.1, 695 aa)
- Udp, Uridine phosphorylase (COG2820; EC 2.4.2.3): SD1D_RS01120 (WP_058257216.1, 256 aa)
Not found in this genome: PyrR (COG2065), NrdB (COG0208), Tdk (COG1435), URH1 (COG1957)
